Pathway: alpha-Linolenic acid metabolism - Citrobacter youngae
KEGG pathway cyo00592
Organism: Citrobacter youngae (Prokaryotes > Bacteria > Enterobacteria > Citrobacter)
The steps and any description are KEGG's general ones. This genome's genes are matched to them by orthology.
Class: Metabolism > Lipid metabolism

Reactions:
  3-Oxo-OPC8-CoA => OPC6-CoA. OPC6-CoA + Acetyl-CoA <=> CoA + 3-Oxo-OPC8-CoA (R07891, EC 2.3.1.16). Catalysed by acetyl-CoA acyltransferase: fadI (CD187_07465), fadA (CD187_23525).
  3-Oxo-OPC6-CoA => OPC4-CoA. OPC4-CoA + Acetyl-CoA <=> CoA + 3-Oxo-OPC6-CoA (R07895, EC 2.3.1.16). Catalysed by acetyl-CoA acyltransferase: fadI, fadA.
  3-Oxo-OPC4-CoA => (+)-7-Isojasmonic acid CoA. (+)-7-Isojasmonic acid CoA + Acetyl-CoA <=> CoA + 3-Oxo-OPC4-CoA (R07899, EC 2.3.1.16). Catalysed by acetyl-CoA acyltransferase: fadI, fadA.
  Phosphatidylcholine => (9Z,12Z,15Z)-Octadecatrienoic acid. Phosphatidylcholine + H2O <=> 1-Acyl-sn-glycero-3-phosphocholine + (9Z,12Z,15Z)-Octadecatrienoic acid (R07859, EC 3.1.1.4). Catalysed by phospholipase A1/A2: CD187_23650.
  Phosphatidylcholine => (9Z,12Z,15Z)-Octadecatrienoic acid. Phosphatidylcholine + H2O <=> 2-Acyl-sn-glycero-3-phosphocholine + (9Z,12Z,15Z)-Octadecatrienoic acid (R07860, EC 3.1.1.32). Catalysed by phospholipase A1/A2: CD187_23650.
